Aromatic Compounds Degradation, B Ketoadipate pathway in Sinorhizobium fredii NGR234
Subsystem of EMBL GEMs Sinorhizobium fredii NGR234, a genome-scale metabolic model of Sinorhizobium fredii NGR234. It holds 11 reactions and 11 genes.
The model file names no subsystems; reactions are grouped by the subsystem or pathway that their identifiers have in BiGG, VMH, KEGG or MetaCyc, so a group may be only a fragment of its pathway.

reaction | equation | compartment | EC | gene rule | PMID
4 hydroxybenzoate NADPHoxygen oxidoreductase  3 hydroxylating | 4-Hydroxybenzoate + H+ + NADPH + O2 → H2O + NADP+ + 3,4-Dihydroxybenzoate | cytosol | 1.14.13.33 | YP_002823464.1 | -
Protocatechuate 3 4 dioxygenase | O2 + 3,4-Dihydroxybenzoate → 2 H+ + Cis,cis-Butadiene-1,2,4-tricarboxylate | cytosol | 1.13.11.3 | YP_002824319.1 and YP_002824320.1 | -
MUCCY kt | H+ + Cis,cis-Butadiene-1,2,4-tricarboxylate → 4-Carboxymuconolactone | cytosol | 5.5.1.2 | YP_002827147.1 | -
4CMLCL kt | H+ + 4-Carboxymuconolactone → CO2 + 5-Oxo-4,5-dihydrofuran-2-acetate | cytosol | 4.1.1.44 | YP_002824321.1 | -
Mucolactone isomerase | Mucolactone ⇌ 5-Oxo-4,5-dihydrofuran-2-acetate | cytosol | 5.3.3.4 | - | -
3-oxoadipate enol-lactone hydrolase | H2O + 5-Oxo-4,5-dihydrofuran-2-acetate → H+ + 3-Oxoadipate | cytosol | 3.1.1.24 | YP_002823909.1 or YP_002824322.1 | -
Benzoate 1,2-dioxygenase | H+ + NADH + O2 + Benzoate → NAD+ + Cis-1,2-Dihydroxycyclohexa-3,5-diene-1-carboxylate | cytosol | 1.14.12.10 | - | -
1,2-dihydrodihydroxybenzoate dehydrogenase | NAD+ + Cis-1,2-Dihydroxycyclohexa-3,5-diene-1-carboxylate → CO2 + NADH + Catechol | cytosol | 1.3.1.25 | YP_002827532.1 | -
Catechol 1,2-dioxygenase; | O2 + Catechol → 2 H+ + Cis,cis-Muconate | cytosol | 1.13.11.1 | YP_002822804.1 | -
Muconate cycloisomerase | H+ + Cis,cis-Muconate ⇌ Mucolactone | cytosol | 5.5.1.1 | YP_002826567.1 | -
Dehydroshikimate dehydratase | 3-Dehydroshikimate → H2O + 3,4-Dihydroxybenzoate | cytosol | 4.2.1.118 | YP_002824472.1 | -